# Pentose and glucuronate interconversions - Planococcus shixiaomingii
KEGG pathway pshx00040
Organism: Planococcus shixiaomingii (Prokaryotes > Bacteria > Bacilli > Planococcus)
Derived from the reference map by orthology, which does not show that the pathway is active here.
Only part of this genome's gene assignments is listed here.
Class: Metabolism > Carbohydrate metabolism

Reactions
  UDP-glucose <=> UDP-glucuronate. UDP-glucose + H2O + 2 NAD+ <=> UDP-glucuronate + 2 NADH + 2 H+ (R00286, EC 1.1.1.22). Catalysed by UDPglucose 6-dehydrogenase: QWY21_15190.
  D-Xylulose <=> D-Xylulose 5-phosphate. ATP + D-Xylulose <=> ADP + D-Xylulose 5-phosphate (R01639, EC 2.7.1.17). Catalysed by xylulokinase: xylB (QWY21_03185), xylB (QWY21_03680).
  D-Glucose 1-phosphate => UDP-glucose. UTP + D-Glucose 1-phosphate <=> Diphosphate + UDP-glucose (R00289, EC 2.7.7.9). Catalysed by UTP--glucose-1-phosphate uridylyltransferase: galU (QWY21_14450).
  D-Mannonate <=> 2-Dehydro-3-deoxy-D-gluconate. D-Mannonate <=> 2-Dehydro-3-deoxy-D-gluconate + H2O (R05606, EC 4.2.1.8). Catalysed by mannonate dehydratase: uxuA (QWY21_03230).
  L-Xylulose <=> L-Xylulose 1-phosphate. ATP + L-Xylulose <=> ADP + L-Xylulose 1-phosphate (R01902, EC 2.7.1.5). Catalysed by rhamnulokinase: rhaB (QWY21_17265).
  D-Xylose => D-Xylonolactone. D-Xylose + NAD+ <=> D-Xylonolactone + NADH + H+ (R01429, EC 1.1.1.121, 1.1.1.175). Catalysed by D-xylose 1-dehydrogenase (NADP+, D-xylono-1,5-lactone-forming): QWY21_18750.
  2,5-Dioxopentanoate => 2-Oxoglutarate. 2,5-Dioxopentanoate + NAD+ + H2O <=> 2-Oxoglutarate + NADH + H+ (R11768, EC 1.2.1.-). Catalysed by alpha-ketoglutaric semialdehyde dehydrogenase: QWY21_16115.
  D-Xylose => D-Xylonolactone. D-Xylose + NADP+ <=> D-Xylonolactone + NADPH + H+ (R01430, EC 1.1.1.179). Catalysed by D-xylose 1-dehydrogenase (NADP+, D-xylono-1,5-lactone-forming): QWY21_18750.
  D-Xylose <=> D-Xylulose (R01432, EC 5.3.1.5). Catalysed by xylose isomerase: xylA (QWY21_03180).
  D-Ribulose 5-phosphate <=> D-Xylulose 5-phosphate (R01529, EC 5.1.3.1). Catalysed by ribulose-phosphate 3-epimerase: rpe (QWY21_12850).
  L-Arabinose <=> L-Ribulose (R01761, EC 5.3.1.4). Catalysed by L-arabinose isomerase: QWY21_17315.
